Organism: Actinidia chinensis
Source: PlantRegMap
Method: promoter scan with the factor's binding motif, no further support

Genes with the motif in their promoter (258):
Achn000321, Achn002361, Achn003511, Achn005811, Achn007411, Achn011131, Achn013391, Achn014261, Achn014451, Achn016771, Achn020501, Achn024281, Achn025581, Achn026151, Achn026211, Achn026741, Achn027761, Achn032271, Achn036991, Achn040111, Achn040151, Achn041931, Achn042871, Achn043371, Achn044781,
Achn046281, Achn048381, Achn049921, Achn050291, Achn050921, Achn051481, Achn052481, Achn052821, Achn053011, Achn053701, Achn054231, Achn054471, Achn056481, Achn057811, Achn060981, Achn062761, Achn064691, Achn067571, Achn071341, Achn072441, Achn072701, Achn073131, Achn077701, Achn078311, Achn078481,
Achn081871, Achn082981, Achn083591, Achn085401, Achn092031, Achn092641, Achn093461, Achn094311, Achn094721, Achn095171, Achn095301, Achn096111, Achn096861, Achn096901, Achn097951, Achn101781, Achn103691, Achn104551, Achn107791, Achn107891, Achn108811, Achn112971, Achn113011, Achn115101, Achn118281,
Achn118491, Achn118981, Achn120801, Achn121091, Achn121511, Achn121981, Achn124691, Achn128481, Achn130381, Achn130391, Achn132231, Achn132451, Achn135271, Achn135581, Achn137891, Achn139741, Achn141191, Achn142741, Achn143481, Achn144171, Achn144971, Achn148251, Achn149811, Achn150251, Achn153701,
Achn154641, Achn158581, Achn159221, Achn160051, Achn161051, Achn163661, Achn163891, Achn164131, Achn168881, Achn174791, Achn176131, Achn178131, Achn180071, Achn180751, Achn181801, Achn185431, Achn187461, Achn188081, Achn188431, Achn188551, Achn190771, Achn193111, Achn194781, Achn195541, Achn195861,
Achn196151, Achn198491, Achn199041, Achn201011, Achn204811, Achn206581, Achn208771, Achn209781, Achn212681, Achn213331, Achn216581, Achn217021, Achn217411, Achn218591, Achn219531, Achn219771, Achn220181, Achn220871, Achn221131, Achn221641, Achn221771, Achn222371, Achn225101, Achn226331, Achn227601,
Achn228371, Achn230821, Achn231271, Achn231361, Achn235211, Achn235521, Achn238551, Achn238911, Achn239971, Achn240291, Achn240781, Achn241041, Achn241581, Achn244451, Achn246571, Achn247341, Achn251691, Achn254411, Achn256651, Achn256681, Achn257121, Achn257281, Achn258391, Achn265821, Achn266421,
Achn267521, Achn267721, Achn268731, Achn272771, Achn273411, Achn274931, Achn275361, Achn275561, Achn275631, Achn278161, Achn278821, Achn282731, Achn282801, Achn284031, Achn287021, Achn287801, Achn291621, Achn292581, Achn295231, Achn299941, Achn301341, Achn304211, Achn304961, Achn305411, Achn308201,
Achn308451, Achn309891, Achn310381, Achn313801, Achn315291, Achn315521, Achn316691, Achn320581, Achn320621, Achn322261, Achn323221, Achn324051, Achn324541, Achn326941, Achn330881, Achn332611, Achn335171, Achn335231, Achn336111, Achn336301, Achn339891, Achn341521, Achn342191, Achn342671, Achn343171,
Achn347281, Achn349011, Achn349131, Achn350101, Achn350261, Achn351161, Achn353151, Achn354851, Achn355771, Achn356011, Achn357341, Achn360141, Achn361181, Achn363611, Achn368081, Achn371591, Achn371651, Achn374111, Achn381081, Achn381401, Achn382071, Achn382811, Achn383341, Achn384181, Achn385911,
Achn386191, Achn387571, Achn387801, Achn388491, Achn388961, Achn389091, Achn389221, Achn390201

Regulon: Achn169421 targets
